L-isoleucine biosynthesis in Methanococcoides methylutens MM1

Class: Amino-acid biosynthesis. Proteins placed by automatic annotation (unreviewed entries).

Sub-pathway: 2-oxobutanoate from pyruvate
Step 1 of 3: (R)-citramalate synthase (EC 2.3.3.21). Genes: cimA (MCMEM_1395, A0A0E3SSE9)
  pyruvate + acetyl-CoA + H2O = (3R)-citramalate + CoA + H(+) [RHEA:19045]

Sub-pathway: L-isoleucine from 2-oxobutanoate
Step 1 of 4: acetolactate synthase (EC 2.2.1.6). Genes: MCMEM_1397 (A0A0E3WZY4), MCMEM_1396 (A0A0E3X094)
  2 pyruvate + H(+) = (2S)-2-acetolactate + CO2 [RHEA:25249]
Step 2 of 4: ketol-acid reductoisomerase (NADP(+)) (EC 1.1.1.86); ketol-acid reductoisomerase [NAD(P)(+)] (EC 1.1.1.383); ketol-acid reductoisomerase (NAD(+)) (EC 1.1.1.382). Genes: ilvC (MCMEM_1398, A0A0E3SRD5)
  (2R)-2,3-dihydroxy-3-methylbutanoate + NADP(+) = (2S)-2-acetolactate + NADPH + H(+) [RHEA:22068]
  (2R,3R)-2,3-dihydroxy-3-methylpentanoate + NADP(+) = (S)-2-ethyl-2-hydroxy-3-oxobutanoate + NADPH + H(+) [RHEA:13493]
  (2R)-2,3-dihydroxy-3-methylbutanoate + NAD(+) = (2S)-2-acetolactate + NADH + H(+) [RHEA:30627]
Step 3 of 4: dihydroxy-acid dehydratase (EC 4.2.1.9). Genes: ilvD (MCMEM_0399, A0A0E3SQW3)
  (2R,3R)-2,3-dihydroxy-3-methylpentanoate = (S)-3-methyl-2-oxopentanoate + H2O [RHEA:27694]
  (2R)-2,3-dihydroxy-3-methylbutanoate = 3-methyl-2-oxobutanoate + H2O [RHEA:24809]
